Cell wall organisation > cellulose > cellulose synthase complex (CSC) > CSC assembly > regulatory protein (STELLO)
Ananas comosus, MapMan bin assignment (PLAZA 5.0)

Identifier: 21.1.1.2.1
Parent bin: Cell wall organisation > cellulose > cellulose synthase complex (CSC) > CSC assembly

Genes assigned to this bin (1):
- LOC109724083 (probable glycosyltransferase STELLO2)
